A KEGG organism pathway
Organism: Sphingomonas panacisoli (Prokaryotes > Bacteria > Alphaproteobacteria > Sphingomonas)
The steps and any description are KEGG's general ones. This genome's genes are matched to them by orthology.
Only part of this genome's gene assignments is listed here.

[Reaction sequence 1]
Step 1: L-Glutamate => L-Glutamyl 5-phosphate. ATP + L-Glutamate <=> ADP + L-Glutamyl 5-phosphate (R00239, EC 2.7.2.11). Catalysed by glutamate 5-kinase: FPZ24_10990.
Step 2: L-Glutamyl 5-phosphate => L-Glutamate 5-semialdehyde. L-Glutamate 5-semialdehyde + Orthophosphate + NADP+ <=> L-Glutamyl 5-phosphate + NADPH + H+ (R03313, EC 1.2.1.41). Catalysed by glutamate-5-semialdehyde dehydrogenase: FPZ24_16040.
Step 3: L-Glutamate 5-semialdehyde <=> (S)-1-Pyrroline-5-carboxylate. L-Glutamate 5-semialdehyde <=> (S)-1-Pyrroline-5-carboxylate + H2O (R03314). Non-enzymatic.
Step 4: (S)-1-Pyrroline-5-carboxylate <=> L-Proline. L-Proline + NADP+ <=> (S)-1-Pyrroline-5-carboxylate + NADPH + H+ (R01251, EC 1.5.1.2). Catalysed by pyrroline-5-carboxylate reductase: FPZ24_03985.

[Reaction sequence 2 (genes listed for only part of it)]
Step 1: L-Arginine => N2-Succinyl-L-arginine. Succinyl-CoA + L-Arginine <=> CoA + N2-Succinyl-L-arginine (R00832, EC 2.3.1.109). Catalysed by arginine N-succinyltransferase: FPZ24_07805.
Step 2: N2-Succinyl-L-arginine => N2-Succinyl-L-ornithine. N2-Succinyl-L-arginine + 2 H2O <=> N2-Succinyl-L-ornithine + CO2 + 2 Ammonia (R04189, EC 3.5.3.23). Catalysed by succinylarginine dihydrolase: FPZ24_07800.
Step 3: N2-Succinyl-L-ornithine => N-Succinyl-L-glutamate 5-semialdehyde. Reaction R04217.
Step 4: N-Succinyl-L-glutamate 5-semialdehyde => N-Succinyl-L-glutamate. N-Succinyl-L-glutamate 5-semialdehyde + NAD+ + H2O <=> N-Succinyl-L-glutamate + NADH + H+ (R05049, EC 1.2.1.71). Catalysed by succinylglutamic semialdehyde dehydrogenase: astD (FPZ24_10065).
Step 5: N-Succinyl-L-glutamate => L-Glutamate. Reaction R00411.

[Reaction sequence 3 (genes listed for only part of it)]
Step 1: L-Arginine => Agmatine. Reaction R00566.
Step 2: Agmatine => Putrescine. Reaction R01157.
Step 3: New starting compound: S-Adenosyl-L-methionine => S-Adenosylmethioninamine. S-Adenosyl-L-methionine + H+ <=> S-Adenosylmethioninamine + CO2 (R00178, EC 4.1.1.50). Catalysed by S-adenosylmethionine decarboxylase: speD (FPZ24_13010).
Step 4: S-Adenosylmethioninamine + Putrescine => Spermidine. S-Adenosylmethioninamine + Putrescine <=> 5'-Methylthioadenosine + Spermidine (R01920, EC 2.5.1.16). Catalysed by spermidine synthase: FPZ24_13000.

[Reaction sequence 4 (genes listed for only part of it)]
Step 1: Putrescine => N-Acetylputrescine. Reaction R01156.
Step 2: N-Acetylputrescine => N4-Acetylaminobutanal. N-Acetylputrescine + H2O + Oxygen <=> N4-Acetylaminobutanal + Ammonia + Hydrogen peroxide (R04025, EC 1.4.3.4). Catalysed by monoamine oxidase: FPZ24_14360.
Step 3: N4-Acetylaminobutanal => 4-Acetamidobutanoate. N4-Acetylaminobutanal + NAD+ + H2O <=> 4-Acetamidobutanoate + NADH + H+ (R05050, EC 1.2.1.3). Catalysed by aldehyde dehydrogenase (NAD+): FPZ24_02960.
Step 4: 4-Acetamidobutanoate => 4-Aminobutanoate. Reaction R01987.

[Further reactions]
- (S)-1-Pyrroline-5-carboxylate <=> L-Proline. L-Proline + NAD+ <=> (S)-1-Pyrroline-5-carboxylate + NADH + H+ (R01248, EC 1.5.1.2). Catalysed by pyrroline-5-carboxylate reductase: FPZ24_03985.
- L-Ornithine => Putrescine. L-Ornithine <=> Putrescine + CO2 (R00670, EC 4.1.1.17). Catalysed by ornithine decarboxylase: FPZ24_09580.
- 4-Guanidinobutanamide => 4-Guanidinobutanoate. 4-Guanidinobutanamide + H2O <=> 4-Guanidinobutanoate + Ammonia (R03180, EC 3.5.1.4). Catalysed by amidase: FPZ24_03920, FPZ24_06495.
- Agmatine => N-Carbamoylputrescine. Agmatine + H2O <=> N-Carbamoylputrescine + Ammonia (R01416, EC 3.5.3.12). Catalysed by agmatine deiminase: FPZ24_16615.
- N-Carbamoylputrescine => Putrescine. N-Carbamoylputrescine + H2O <=> Putrescine + CO2 + Ammonia (R01152, EC 3.5.1.53). Catalysed by N-carbamoylputrescine amidase: aguB (FPZ24_16260).
- 4-Aminobutyraldehyde => 4-Aminobutanoate. 4-Aminobutyraldehyde + NADP+ + H2O <=> 4-Aminobutanoate + NADPH + H+ (R01986, EC 1.2.1.3). Catalysed by aldehyde dehydrogenase (NAD+): FPZ24_02960.
- 4-Aminobutyraldehyde => 4-Aminobutanoate. 4-Aminobutyraldehyde + NAD+ + H2O <=> 4-Aminobutanoate + NADH + H+ (R02549, EC 1.2.1.3). Catalysed by aldehyde dehydrogenase (NAD+): FPZ24_02960.
- L-Proline => Hydroxyproline. L-Proline + 2-Oxoglutarate + Oxygen <=> Hydroxyproline + Succinate + CO2 (R01252, EC 1.14.11.2). Catalysed by prolyl 4-hydroxylase: FPZ24_09830, FPZ24_11745.
- L-1-Pyrroline-3-hydroxy-5-carboxylate => Hydroxyproline. Hydroxyproline + NAD+ <=> L-1-Pyrroline-3-hydroxy-5-carboxylate + NADH + H+ (R03291, EC 1.5.1.2). Catalysed by pyrroline-5-carboxylate reductase: FPZ24_03985.
- L-1-Pyrroline-3-hydroxy-5-carboxylate => Hydroxyproline. Hydroxyproline + NADP+ <=> L-1-Pyrroline-3-hydroxy-5-carboxylate + NADPH + H+ (R03293, EC 1.5.1.2). Catalysed by pyrroline-5-carboxylate reductase: FPZ24_03985.
- L-erythro-4-Hydroxyglutamate => (4R)-4-Hydroxy-2-oxoglutarate. L-erythro-4-Hydroxyglutamate + 2-Oxoglutarate <=> (4R)-4-Hydroxy-2-oxoglutarate + L-Glutamate (R05052, EC 2.6.1.1). Catalysed by aspartate aminotransferase: FPZ24_00415.
- Peptide => L-Proline. Peptide + H2O <=> L-Proline + Peptide (R00135, EC 3.4.11.5). Catalysed by proline iminopeptidase: FPZ24_01000, FPZ24_06105.

This pathway is Arginine and proline metabolism - Sphingomonas panacisoli.
KEGG pathway spai00330
Class: Metabolism > Amino acid metabolism

[Modules complete in this genome]
- Proline biosynthesis, glutamate => proline (M00015)
